Gut microbiome atlas model msp_0395: Alanine, aspartate and glutamate metabolism
Organism: Brachyspira sp. CAG:700 (metagenomic species pangenome msp_0395)
12 reactions.
The model file names no subsystems; reactions are grouped by the subsystem or pathway that their identifiers have in BiGG, VMH, KEGG or MetaCyc, so a group may be only a fragment of its pathway.

1. L-Glutamate:NADP+ oxidoreductase (deaminating) (rxn00184), EC 1.4.1.3, 1.4.1.4
   NADPH + NH3 + 2-Oxoglutarate + H+ -> H2O + NADP + L-Glutamate  (cytosol)

2. L-Glutamate:ammonia ligase (ADP-forming) (rxn00187), EC 6.3.1.2
   ATP + NH3 + L-Glutamate -> ADP + Phosphate + L-Glutamine + H+  (cytosol)

3. L-Glutamate:NADP+ oxidoreductase (transaminating) (rxn00085), EC 1.4.1.13
   NADPH + 2-Oxoglutarate + L-Glutamine + H+ -> NADP + 2 L-Glutamate  (cytosol)

4. L-Aspartate:2-oxoglutarate aminotransferase (rxn00260), EC 2.6.1.1
   2-Oxoglutarate + L-Aspartate <-> L-Glutamate + Oxaloacetate  (cytosol)

5. L-Glutamine amidohydrolase (rxn00189), EC 3.5.1.2, 3.5.1.38, 6.3.5.5
   H2O + L-Glutamine -> NH3 + L-Glutamate  (cytosol)

6. L-Glutamine:D-fructose-6-phosphate aminotransferase (hexose (rxn00555), EC 2.6.1.16
   L-Glutamine + D-fructose-6-phosphate -> L-Glutamate + D-Glucosamine phosphate  (cytosol)

7. L-Aspartic acid:oxygen oxidoreductase (deaminating) (rxn00262), EC 1.4.3.2, 1.4.3.16
   H2O + O2 + L-Aspartate -> NH3 + H2O2 + Oxaloacetate  (cytosol)

8. L-Aspartate:ammonia ligase (AMP-forming) (rxn00340), EC 6.3.1.1
   ATP + NH3 + L-Aspartate -> PPi + AMP + L-Asparagine  (cytosol)

9. L-Citrulline:L-aspartate ligase (AMP-forming) (rxn01434), EC 6.3.4.5
   ATP + L-Aspartate + Citrulline <-> PPi + AMP + L-Argininosuccinate  (cytosol)

10. N-(L-Argininosuccinate) arginie-lyase (rxn00802), EC 4.3.2.1
   L-Argininosuccinate -> L-Arginine + Fumarate  (cytosol)

11. L-Alanine:glyoxylate aminotransferase (rxn00272), EC 2.6.1.44
   L-Alanine + Glyoxalate <-> Pyruvate + Glycine  (cytosol)

12. L-Alanine:NAD+ oxidoreductase (deaminating) (rxn00278), EC 1.4.1.1
   NADH + NH3 + Pyruvate + H+ -> H2O + NAD + L-Alanine  (cytosol)